Organism: Dermabacter vaginalis AD1-86, genome GCF_001678905.1 (Actinomycetota); 1 of 15 orthologous groups of one pathway present.

- NuoL, Membrane H+-translocase/NADH:ubiquinone oxidoreductase subunit 5 (chain L)/Multisubunit Na+/H+ antiporter, MnhA subunit (COG1009; EC 7.1.1.2): DAD186_RS08890 (WP_065248362.1, 972 aa)
Not found in this genome: NuoB (COG0377), NuoD (COG0649), NuoK (COG0713), NuoA (COG0838), NuoJ (COG0839), NuoC (COG0852), NuoH (COG1005), NuoN (COG1007), NuoM (COG1008), NuoG (COG1034), NuoI (COG1143), NuoF (COG1894), NuoE (COG1905), NDUFA12 (COG3761)

Pathway or system: NADH dehydrogenase.
